A KEGG organism pathway
Organism: Pseudoduganella armeniaca (Prokaryotes > Bacteria > Betaproteobacteria > Pseudoduganella)
Genes are placed on KEGG's reference pathway by orthology. The organism may not use every step.

Interactions and regulation (reference wiring, genes placed by orthology)
- Key: -> activation, -| inhibition, => induced expression, =| repressed expression, --- binding, -+- dissociation, ..> indirect effect, -/- lost interaction, ... state change.
- C9I28_21600 [glrK] -> C9I28_21610 [glrR] (phosphorylation)

Genes
- C9I28_23010: two-component sensor histidine kinase [K10916; EC 2.7.13.3, 3.1.3.-]
- C9I28_21185: RNA chaperone Hfq [K03666]
- C9I28_24955: anthranilate synthase component I [K01657; EC 4.1.3.27]
- C9I28_24960: anthranilate/aminodeoxychorismate synthase component II [K01658; EC 4.1.3.27]
- C9I28_16215: N-acylhomoserine lactone synthase [K13061; EC 2.3.1.184]
- C9I28_08185: 3-deoxy-7-phosphoheptulonate synthase [K01626; EC 2.5.1.54]
- C9I28_24640: 3-deoxy-7-phosphoheptulonate synthase [K01626; EC 2.5.1.54]
- C9I28_21600: two-component sensor histidine kinase [K07711; EC 2.7.13.3]
- C9I28_21610: two-component system response regulator GlrR [K07715]
- C9I28_19820: flagellar transcriptional regulator FlhD [K02403]
- C9I28_19815: flagellar transcriptional regulator FlhC [K02402]
- C9I28_05375: two-component system response regulator KdpE [K07667]
- C9I28_18635: branched-chain amino acid ABC transporter substrate-binding protein [K01999]
- C9I28_00810: branched chain amino acid ABC transporter substrate-binding protein [K01999]
- C9I28_24455: ethanolamine utilization protein EutJ [K01999]
- C9I28_23555: branched chain amino acid ABC transporter substrate-binding protein [K01999]
- C9I28_23560: branched chain amino acid ABC transporter substrate-binding protein [K01999]
- C9I28_01915: ABC transporter permease [K01999]
- C9I28_23960: branched chain amino acid ABC transporter substrate-binding protein [K01999]
- C9I28_18640: branched-chain amino acid ABC transporter permease [K01997]
- C9I28_23270: branched-chain amino acid ABC transporter permease [K01997]
- C9I28_24435: branched-chain amino acid ABC transporter permease [K01997]
- C9I28_01920: branched-chain amino acid ABC transporter permease [K01997]
- C9I28_02295: branched-chain amino acid ABC transporter permease [K01997]
- C9I28_01925: branched-chain amino acid ABC transporter permease [K01998]
- C9I28_02290: branched-chain amino acid ABC transporter permease [K01998]
- C9I28_18645: branched-chain amino acid ABC transporter permease [K01998]
- C9I28_23265: ABC transporter ATP-binding protein [K01998]
- C9I28_24440: branched-chain amino acid ABC transporter permease [K01998]
- C9I28_18650: ABC transporter ATP-binding protein [K01995]
- C9I28_23260: ABC transporter ATP-binding protein [K01995]
- livG (C9I28_24445): high-affinity branched-chain amino acid ABC transporter ATP-binding protein LivG [K01995]
- C9I28_01905: ABC transporter ATP-binding protein [K01995]
- C9I28_02300: ABC transporter ATP-binding protein [K01995]
- C9I28_01910: ABC transporter ATP-binding protein [K01996]
- C9I28_02280: ABC transporter ATP-binding protein [K01996]
- livF (C9I28_18655): branched-chain amino acid ABC transporter ATP-binding protein [K01996]
- C9I28_23255: ABC transporter ATP-binding protein [K01996]
- livF (C9I28_24450): branched-chain amino acid ABC transporter ATP-binding protein [K01996]
- C9I28_13345: pectate lyase [K01728; EC 4.2.2.2]
- C9I28_21480: hypothetical protein [K20276]
- C9I28_03120: long-chain fatty acid--CoA ligase [K01897; EC 6.2.1.3]
- C9I28_03125: long-chain fatty acid--CoA ligase [K01897; EC 6.2.1.3]
- C9I28_14860: long-chain fatty acid--CoA ligase [K01897; EC 6.2.1.3]
- C9I28_02305: long-chain fatty acid--CoA ligase [K01897; EC 6.2.1.3]
- C9I28_18630: long-chain fatty acid--CoA ligase [K01897; EC 6.2.1.3]
- C9I28_22175: AMP-dependent synthetase [K01897; EC 6.2.1.3]
- C9I28_00630: cyclic nucleotide-binding protein [K10914]
- C9I28_24230: Crp/Fnr family transcriptional regulator [K10914]
- C9I28_02310: Crp/Fnr family transcriptional regulator [K10914]
- C9I28_17010: endoglucanase [K01218; EC 3.2.1.78]
- C9I28_19190: GTP cyclohydrolase [K01497; EC 3.5.4.25]
- ribA (C9I28_20395): GTP cyclohydrolase II [K01497; EC 3.5.4.25]
- C9I28_19180: hypothetical protein [K20332]
- C9I28_19195: serine/threonine protein kinase [K20333]
- ribD (C9I28_10555): bifunctional diaminohydroxyphosphoribosylaminopyrimidine deaminase/5-amino-6-(5-phosphoribosylamino)uracil reductase RibD [K11752; EC 3.5.4.26, 1.1.1.193]
- ribD (C9I28_19175): bifunctional diaminohydroxyphosphoribosylaminopyrimidine deaminase/5-amino-6-(5-phosphoribosylamino)uracil reductase RibD [K11752; EC 3.5.4.26, 1.1.1.193]
- C9I28_21550: multidrug transporter [K18139]
- C9I28_22585: multidrug transporter [K18139]
- C9I28_23930: transporter [K18139]
- C9I28_01100: heme-binding protein [K02035]
- C9I28_08215: peptide ABC transporter permease [K02033]
- C9I28_08220: peptide ABC transporter permease [K02034]
- C9I28_27655: membrane protein insertase YidC [K03217]
- C9I28_26845: preprotein translocase subunit SecE [K03073]
- C9I28_20560: preprotein translocase subunit SecG [K03075]
- C9I28_26305: preprotein translocase subunit SecY [K03076]
- C9I28_03250: preprotein translocase subunit YajC [K03210]
- C9I28_07300: preprotein translocase subunit SecA [K03070; EC 7.4.2.8]
- C9I28_07110: signal recognition particle-docking protein FtsY [K03110]
- C9I28_27190: protein-export chaperone SecB [K03071]
- C9I28_05450: signal recognition particle protein [K03106; EC 3.6.5.4]
- C9I28_03650: phospholipase C, phosphocholine-specific [K01114; EC 3.1.4.3]

This pathway is Quorum sensing - Pseudoduganella armeniaca.
KEGG pathway masz02024
Class: Cellular Processes > Cellular community - prokaryotes
